Organism: Triticum aestivum
Source: PlantRegMap (part 6 of 15)

Genes with the motif in their promoter, continued:
Traes_2AS_D74332B7E Traes_2AS_D7F13D5C9 Traes_2AS_D90540BD8 Traes_2AS_D940B19D1 Traes_2AS_D95D7977E Traes_2AS_D9B22FAE2 Traes_2AS_DAFCDD695 Traes_2AS_DB343687E Traes_2AS_DC6CBAF4F Traes_2AS_DCF528695 Traes_2AS_DEAD16024 Traes_2AS_DEFD5468C Traes_2AS_DF3D82D2B Traes_2AS_DF44499A6 Traes_2AS_DF44499A61 Traes_2AS_DFD99D0BC Traes_2AS_E0AFA6D18 Traes_2AS_E158810C6 Traes_2AS_E27D25DA3 Traes_2AS_E3050D198 Traes_2AS_E3638EE97 Traes_2AS_E54F88047 Traes_2AS_E5D51C2BB Traes_2AS_E70676FAD Traes_2AS_E714D8C86
Traes_2AS_E86358445 Traes_2AS_E899EC1A7 Traes_2AS_E8F2E7533 Traes_2AS_EA4CAC33F Traes_2AS_ECE7AB0F6 Traes_2AS_EEB8BBB6B Traes_2AS_EF59B4C17 Traes_2AS_F0521C4F2 Traes_2AS_F113C4119 Traes_2AS_F283AC2C3 Traes_2AS_F2967D6F7 Traes_2AS_F30070610 Traes_2AS_F304A46BD Traes_2AS_F3FA5442E Traes_2AS_F55243E0C Traes_2AS_F55AA664F Traes_2AS_F5C510040 Traes_2AS_F5D9E6F7B Traes_2AS_F66955CD0 Traes_2AS_F6DA17895 Traes_2AS_F7EAB086C Traes_2AS_F8036DD09 Traes_2AS_F8779F643 Traes_2AS_FA1D507C5 Traes_2AS_FB3FC3B4B
Traes_2AS_FBBAC0883 Traes_2AS_FC4D5F8FF Traes_2AS_FD9400CA8 Traes_2AS_FD956B4EF Traes_2AS_FD9DC88CA Traes_2AS_FD9DC88CA1 Traes_2AS_FE37D420B Traes_2AS_FE675E180 Traes_2AS_FE68F1679 Traes_2AS_FEFDC29F2 Traes_2AS_FFD2F60A3 Traes_2AS_FFE06573D Traes_2AS_FFFFA3A1D Traes_2BL_00211A25E Traes_2BL_00608F8D6 Traes_2BL_00A5A1BF2 Traes_2BL_00D1D41C7 Traes_2BL_00DCFB102 Traes_2BL_01FC4C993 Traes_2BL_02465D5C6 Traes_2BL_0501BC320 Traes_2BL_051AAAA05 Traes_2BL_0574E1B45 Traes_2BL_059F3503B Traes_2BL_05B652B96
Traes_2BL_06FE94FAD Traes_2BL_07974A6FC Traes_2BL_07A9BD160 Traes_2BL_07AD14DF5 Traes_2BL_07C9811CB Traes_2BL_07D76C6C7 Traes_2BL_0899414CC Traes_2BL_08B2723A8 Traes_2BL_08F554A3C Traes_2BL_08FC042C0 Traes_2BL_09203BD51 Traes_2BL_0978E2D14 Traes_2BL_0A51FACEC1 Traes_2BL_0A67EDAC4 Traes_2BL_0AB12C0A8 Traes_2BL_0C315AEB5 Traes_2BL_0C3ADFA9F Traes_2BL_0CE3CCA55 Traes_2BL_0E54FF0FE Traes_2BL_0E5B660DF Traes_2BL_0F596F7E0 Traes_2BL_1025CE246 Traes_2BL_1030D5EB2 Traes_2BL_12EC0A32D Traes_2BL_13328C671
Traes_2BL_13568B867 Traes_2BL_137976704 Traes_2BL_138A6C401 Traes_2BL_13CA346EC1 Traes_2BL_140CB3980 Traes_2BL_148233785 Traes_2BL_14A4DD6F8 Traes_2BL_14AB47DA7 Traes_2BL_1528EA10B Traes_2BL_1541745A0 Traes_2BL_163E881AA Traes_2BL_169D403CE Traes_2BL_16A66F73D Traes_2BL_16FD9451F Traes_2BL_171777733 Traes_2BL_1721D8372 Traes_2BL_185ED969B Traes_2BL_18C1933AF Traes_2BL_18F5DFBF1 Traes_2BL_196D874A7 Traes_2BL_1A433BFF1 Traes_2BL_1A860E27F Traes_2BL_1A87D8FE3 Traes_2BL_1A9F38CE7 Traes_2BL_1B519F36D
Traes_2BL_1B7BF234B Traes_2BL_1BE176D07 Traes_2BL_1D5114C19 Traes_2BL_1D52B3866 Traes_2BL_1DD13767E Traes_2BL_1DEBE8DCF Traes_2BL_1E90CD26D Traes_2BL_1EE2E375F Traes_2BL_1F5DBD5D5 Traes_2BL_1F682B0AD Traes_2BL_1F6C61302 Traes_2BL_1F7F167FE Traes_2BL_207132C6C Traes_2BL_20929BE3E Traes_2BL_21923AE11 Traes_2BL_221EC0BB1 Traes_2BL_22224159C Traes_2BL_2235B36E0 Traes_2BL_2342F49C4 Traes_2BL_237A18521 Traes_2BL_23AD9FE71 Traes_2BL_23C161857 Traes_2BL_23C3B6BB7 Traes_2BL_23CBE86CE Traes_2BL_24448B843
Traes_2BL_2476DB0F1 Traes_2BL_253F52620 Traes_2BL_25BC0239B Traes_2BL_25CF3B305 Traes_2BL_2619F27F8 Traes_2BL_26A883081 Traes_2BL_26CE11273 Traes_2BL_26F24E716 Traes_2BL_28B398D53 Traes_2BL_29B0866AD Traes_2BL_2A038CE73 Traes_2BL_2A3BEA1D0 Traes_2BL_2ABDF1A38 Traes_2BL_2B7BDD027 Traes_2BL_2BA3A755A Traes_2BL_2C28188FF Traes_2BL_2CAD0AEBE Traes_2BL_2D421C24E1 Traes_2BL_2D49C27A3 Traes_2BL_2D4F1DB93 Traes_2BL_2DABBD16C Traes_2BL_2E06A6706 Traes_2BL_2E74E325A Traes_2BL_2F0ECB218 Traes_2BL_2F1F4D5B8
Traes_2BL_2F57438F2 Traes_2BL_2FFAEB4A3 Traes_2BL_304012B04 Traes_2BL_304F012E3 Traes_2BL_309ED7C81 Traes_2BL_30CBCFAEB1 Traes_2BL_313E25E8A Traes_2BL_316434127 Traes_2BL_31852E3D7 Traes_2BL_31D360F79 Traes_2BL_31D4D0A2C Traes_2BL_31D9B7363 Traes_2BL_32112BA58 Traes_2BL_32439B4F3 Traes_2BL_336B91201 Traes_2BL_339DA54CB1 Traes_2BL_33FB99EED Traes_2BL_3438909F8 Traes_2BL_34A0C15AF Traes_2BL_34FE64341 Traes_2BL_350C6D543 Traes_2BL_354F33780 Traes_2BL_3647661C2 Traes_2BL_36B344F6B Traes_2BL_36BF676FD
Traes_2BL_37005C9E0 Traes_2BL_379150424 Traes_2BL_3795D5101 Traes_2BL_397B83FB6 Traes_2BL_39BD1D1B6 Traes_2BL_3A05F071C Traes_2BL_3A845E0F5 Traes_2BL_3B40ADBC3 Traes_2BL_3B4CBE983 Traes_2BL_3C3824787 Traes_2BL_3C4CBA04A Traes_2BL_3C513E536 Traes_2BL_3CC5F7EA6 Traes_2BL_3D564D718 Traes_2BL_3DDB1826B Traes_2BL_3EDC425A7 Traes_2BL_3EF023231 Traes_2BL_3F498BBF2 Traes_2BL_3F4E32C2D1 Traes_2BL_40442CE82 Traes_2BL_40C9ACFD7 Traes_2BL_414099283 Traes_2BL_416111F9B Traes_2BL_426706DE0 Traes_2BL_43261FCED
Traes_2BL_43C7643F7 Traes_2BL_43E1B1A9F Traes_2BL_44A1EB739 Traes_2BL_4517FA500 Traes_2BL_452C84963 Traes_2BL_4531F0154 Traes_2BL_453BA2709 Traes_2BL_4540BA60B Traes_2BL_4540F6771 Traes_2BL_454B33993 Traes_2BL_457AF8E5B Traes_2BL_457D69678 Traes_2BL_4618D6246 Traes_2BL_471CCD432 Traes_2BL_4747EFE3F Traes_2BL_490540C70 Traes_2BL_494681699 Traes_2BL_494B4AB35 Traes_2BL_495EAC296 Traes_2BL_498D3C259 Traes_2BL_4A2A0F3A2 Traes_2BL_4A529675B Traes_2BL_4BCDE1D48 Traes_2BL_4CF076AAB Traes_2BL_4E4B55DC2
Traes_2BL_4E88E0F26 Traes_2BL_4EA417A3A Traes_2BL_4EF274D5E Traes_2BL_4F1379605 Traes_2BL_4F8AB6F0A Traes_2BL_518FA04C0 Traes_2BL_519556D5C Traes_2BL_51C841B59 Traes_2BL_51C91BA0F Traes_2BL_52A703ADE Traes_2BL_532094CCC Traes_2BL_5320E59A6 Traes_2BL_53D505B88 Traes_2BL_53D505B881 Traes_2BL_55117179B Traes_2BL_5512BB8D4 Traes_2BL_551524B9B Traes_2BL_5679CCCCD Traes_2BL_57A639697 Traes_2BL_57F4BCE9B Traes_2BL_580DCA647 Traes_2BL_580DCA6471 Traes_2BL_58357578A Traes_2BL_583D73025 Traes_2BL_5845E31B3
Traes_2BL_5880DAAC3 Traes_2BL_593E1CCC2 Traes_2BL_595AE83E0 Traes_2BL_59741DAB3 Traes_2BL_5A02DC176 Traes_2BL_5A62BB73D Traes_2BL_5A8247D52 Traes_2BL_5B7C05A01 Traes_2BL_5BBCBA531 Traes_2BL_5BF64063E Traes_2BL_5C20CC0D8 Traes_2BL_5C3BDEF31 Traes_2BL_5CDB98C6D Traes_2BL_5CEB60833 Traes_2BL_5CF7B7FB3 Traes_2BL_5D16D7435 Traes_2BL_5D64E8C87 Traes_2BL_5DB1137E1 Traes_2BL_5E8661DC61 Traes_2BL_5EB732B1E Traes_2BL_5ECD53274 Traes_2BL_603A4BC00 Traes_2BL_6097FE67E Traes_2BL_60BB309AA Traes_2BL_616F08780
Traes_2BL_61F1AF2FD Traes_2BL_6224F0936 Traes_2BL_631B52818 Traes_2BL_633BE9A98 Traes_2BL_63A2734AC Traes_2BL_63C8E35E4 Traes_2BL_648131DC5 Traes_2BL_64884BE951 Traes_2BL_64BD73A7C Traes_2BL_64BD81654 Traes_2BL_65133073E Traes_2BL_657D729B2 Traes_2BL_6581B440A Traes_2BL_6589A0173 Traes_2BL_666C4AF9E Traes_2BL_6793BABC7 Traes_2BL_67E0BC503 Traes_2BL_683519726 Traes_2BL_68622D93C Traes_2BL_68C0997C0 Traes_2BL_68C539313 Traes_2BL_68E0CA743 Traes_2BL_6965BCDC0 Traes_2BL_69B1D7790 Traes_2BL_6A1CBAB60
Traes_2BL_6A5202855 Traes_2BL_6A6D40B90 Traes_2BL_6A810AF4E Traes_2BL_6AF8F1F68 Traes_2BL_6B41CD67F Traes_2BL_6B5CE03E4 Traes_2BL_6BA73EEDF Traes_2BL_6BEF58417 Traes_2BL_6C5206B6D Traes_2BL_6C85EA1BA Traes_2BL_6C8FFBC67 Traes_2BL_6E0B90C7E Traes_2BL_6E8764762 Traes_2BL_6EA5B8562 Traes_2BL_6ED28B36A Traes_2BL_6F3D21EA7 Traes_2BL_6FB991299 Traes_2BL_6FEB7799B Traes_2BL_7090C887C Traes_2BL_70B425A83 Traes_2BL_70FE0CBED Traes_2BL_710FDE032 Traes_2BL_7118CC456 Traes_2BL_7141904F2 Traes_2BL_71510E525
Traes_2BL_71F3D7E0E Traes_2BL_720497A10 Traes_2BL_72DD69CAB Traes_2BL_739A3AD20 Traes_2BL_73CE59958 Traes_2BL_73F90E676 Traes_2BL_7416019A4 Traes_2BL_748690D73 Traes_2BL_7514768BD Traes_2BL_752DE4924 Traes_2BL_753B5023A Traes_2BL_757C6A37E Traes_2BL_75A4C21E7 Traes_2BL_75B160D56 Traes_2BL_765C03F01 Traes_2BL_7693D5C5F Traes_2BL_769B7EAAF Traes_2BL_76BE4AAF8 Traes_2BL_76FAB7AED Traes_2BL_7761E8041 Traes_2BL_77C8E7026 Traes_2BL_7816EA24E Traes_2BL_788421D47 Traes_2BL_789FD6D01 Traes_2BL_794F8A7AF
Traes_2BL_79F1B50DF Traes_2BL_7A2863166 Traes_2BL_7A79D5FF4 Traes_2BL_7AADC06CE Traes_2BL_7AED4E232 Traes_2BL_7B6AD7685 Traes_2BL_7B9673A80 Traes_2BL_7BE6FCE7D Traes_2BL_7BFBA8CBF Traes_2BL_7C41B883F Traes_2BL_7CCA9A0E1 Traes_2BL_7CCA9A0E11 Traes_2BL_7D134CBC1 Traes_2BL_7D2114731 Traes_2BL_7D4DBA293 Traes_2BL_7DC36F5EB Traes_2BL_7F24F8026 Traes_2BL_7F2959EE9 Traes_2BL_7F44259A3 Traes_2BL_7FA223B2B Traes_2BL_7FAB4C52D Traes_2BL_804CDC16F Traes_2BL_809338986 Traes_2BL_80C5AC1E6 Traes_2BL_813DFD845
Traes_2BL_817E86589 Traes_2BL_81FAC06A5 Traes_2BL_828C00027 Traes_2BL_82AA2A424 Traes_2BL_837C07951 Traes_2BL_83CBA1167 Traes_2BL_84018B863 Traes_2BL_84494ED51 Traes_2BL_8453D8B6A Traes_2BL_84549CB3E Traes_2BL_84B9D3B7E Traes_2BL_8514F10AE Traes_2BL_85298D451 Traes_2BL_859E9B1DA Traes_2BL_85E3F68DB Traes_2BL_86707B24C Traes_2BL_87F42D895 Traes_2BL_880619AF5 Traes_2BL_8806A5A39 Traes_2BL_8825A45DA Traes_2BL_889340F43 Traes_2BL_88A78A71E Traes_2BL_890858FC8 Traes_2BL_892E33F26 Traes_2BL_896681F33
Traes_2BL_89924DACB Traes_2BL_89BD90411 Traes_2BL_89C78D2DA Traes_2BL_8A0359515 Traes_2BL_8A0970FD9 Traes_2BL_8A124AF0E Traes_2BL_8ABF5E72E Traes_2BL_8B2407FC5 Traes_2BL_8B3C0DAD9 Traes_2BL_8BDAD03D4 Traes_2BL_8BDCCE9F8 Traes_2BL_8C0890E16 Traes_2BL_8C7287250 Traes_2BL_8CB0E0722 Traes_2BL_8CD42B820 Traes_2BL_8CD63FE77 Traes_2BL_8D1155704 Traes_2BL_8DB7678BC Traes_2BL_8DE4967BF Traes_2BL_8E3548827 Traes_2BL_8E652062B Traes_2BL_8E669EFE8 Traes_2BL_8F37B9962 Traes_2BL_8FB3BFBD7 Traes_2BL_8FED05903
Traes_2BL_8FF6FF942 Traes_2BL_8FFBE8AF6 Traes_2BL_9026A429E Traes_2BL_910650EEE Traes_2BL_910B5023D Traes_2BL_915866C921 Traes_2BL_916DBA4B0 Traes_2BL_91E4D64C5 Traes_2BL_91F9836DC Traes_2BL_9212477E8 Traes_2BL_921BF570C Traes_2BL_924E64598 Traes_2BL_928000A2B Traes_2BL_9296C5AAD Traes_2BL_92CF61296 Traes_2BL_9367B147B Traes_2BL_93DF1A573 Traes_2BL_9468B1211 Traes_2BL_94872CC98 Traes_2BL_948F3933F Traes_2BL_94E56D120 Traes_2BL_9549F9949 Traes_2BL_958B7EF4A Traes_2BL_95CF9E05B Traes_2BL_9608FE3B0
Traes_2BL_96E46BE05 Traes_2BL_971E81752 Traes_2BL_971EF25B5 Traes_2BL_980024675 Traes_2BL_98078F2D3 Traes_2BL_994C27037 Traes_2BL_9B5B143CC Traes_2BL_9B714C723 Traes_2BL_9C663D4DF Traes_2BL_9CE17D6FB Traes_2BL_9D381711E Traes_2BL_9D6B34FA1 Traes_2BL_9DABE98FB Traes_2BL_9DF207AF9 Traes_2BL_9E2DF50CB Traes_2BL_9E641B06B Traes_2BL_9ECDFFDBA Traes_2BL_9F3E8B18C Traes_2BL_A02F232C4 Traes_2BL_A10C65FC7 Traes_2BL_A15EAEBA6 Traes_2BL_A1BCBD2BE Traes_2BL_A1F2BF8FC Traes_2BL_A38108EC0 Traes_2BL_A3C0A1051
Traes_2BL_A3C90B54E Traes_2BL_A3D46B3C3 Traes_2BL_A41B20781 Traes_2BL_A424DBD73 Traes_2BL_A465A5769 Traes_2BL_A47B175AE Traes_2BL_A4AE931B0 Traes_2BL_A556CD32D Traes_2BL_A5B0D3E57 Traes_2BL_A5C31D5B5 Traes_2BL_A69F6C5DF Traes_2BL_A73179F08 Traes_2BL_A7C683674 Traes_2BL_A8C8ACB9C Traes_2BL_A8FA2D24C Traes_2BL_A94143EB8 Traes_2BL_A94143EB81 Traes_2BL_A9EF792B8 Traes_2BL_AAFBD93A4 Traes_2BL_AB5025D19 Traes_2BL_AB5515C33 Traes_2BL_AC52ABC01 Traes_2BL_ACD272701 Traes_2BL_AD6541C1C Traes_2BL_AD6541C1C1
Traes_2BL_AD915D89A Traes_2BL_AE15E0609 Traes_2BL_AE6424882 Traes_2BL_AFF8E770F Traes_2BL_B04506AD11 Traes_2BL_B09204E54 Traes_2BL_B09F6D195 Traes_2BL_B0D2559B2 Traes_2BL_B19B91B67 Traes_2BL_B1D41637F Traes_2BL_B1E514D52 Traes_2BL_B251404EE Traes_2BL_B2B719C14 Traes_2BL_B304E8577 Traes_2BL_B31F0F6B3 Traes_2BL_B347A3B82 Traes_2BL_B4617BCC1 Traes_2BL_B472DE767 Traes_2BL_B4D70C987 Traes_2BL_B5658E285 Traes_2BL_B5EB7BF2A Traes_2BL_B633F30FC Traes_2BL_B69300543 Traes_2BL_B6C152F8D Traes_2BL_B73C7D344
Traes_2BL_B7ADE2DAF Traes_2BL_B7DDDCABF Traes_2BL_B826FC7D3 Traes_2BL_B83678E52 Traes_2BL_B877F41B8 Traes_2BL_B8DF5016B Traes_2BL_B8EBA2B1D Traes_2BL_B907A2140 Traes_2BL_BA185C034 Traes_2BL_BA3D7B951 Traes_2BL_BA5B68F01 Traes_2BL_BB048A4CD Traes_2BL_BB28B12CA Traes_2BL_BB6D33410 Traes_2BL_BB8286300 Traes_2BL_BCB1B6222 Traes_2BL_BCE8632F1 Traes_2BL_BD5F3380A Traes_2BL_BDA338575 Traes_2BL_BE0C08DC6 Traes_2BL_BE4D06BC0 Traes_2BL_BEDBF4677 Traes_2BL_BF0C69F2D Traes_2BL_BF1818584 Traes_2BL_BFCA62489
Traes_2BL_BFCB956DC Traes_2BL_BFD7A44F3 Traes_2BL_BFDD17553 Traes_2BL_C06EB755A Traes_2BL_C085E7F9A Traes_2BL_C0EF32685 Traes_2BL_C0F91895A Traes_2BL_C2517ED5B Traes_2BL_C2B6CBCB1 Traes_2BL_C2ED2431C Traes_2BL_C426F3822 Traes_2BL_C433BB333 Traes_2BL_C467B516F Traes_2BL_C4FC7A0D1 Traes_2BL_C542095DE Traes_2BL_C55F59F6A Traes_2BL_C594B831F Traes_2BL_C5A1C8C48 Traes_2BL_C5A6B3291 Traes_2BL_C607B44E5 Traes_2BL_C6251F509 Traes_2BL_C6578B326 Traes_2BL_C66A7C11E Traes_2BL_C6981594D Traes_2BL_C75C539FD
Traes_2BL_C79272274 Traes_2BL_C7941CDEA Traes_2BL_C79C51D60 Traes_2BL_C7C64DC95 Traes_2BL_C7CDCB39A Traes_2BL_C809718F2 Traes_2BL_C834427B5 Traes_2BL_C84DD0419 Traes_2BL_C8CE51B23 Traes_2BL_C9409B595 Traes_2BL_C94C7EAAF Traes_2BL_C99E1DA48 Traes_2BL_C9D4D87A2 Traes_2BL_CA336D9A6 Traes_2BL_CA5412466 Traes_2BL_CA7E1239C Traes_2BL_CA9AD042B Traes_2BL_CAF46CC5B Traes_2BL_CB9F47BA0 Traes_2BL_CBDFC4AC1 Traes_2BL_CBE46C486 Traes_2BL_CBF2A8930 Traes_2BL_CC04E2A2F Traes_2BL_CC24FA9A0 Traes_2BL_CC3C3A617
Traes_2BL_CCF5C2712 Traes_2BL_CD2CEF0D8 Traes_2BL_CD459994C1 Traes_2BL_CE5B350E2 Traes_2BL_CEDF4CB84 Traes_2BL_CEE5997DB Traes_2BL_CF5AE9C32 Traes_2BL_D050FD5CB Traes_2BL_D0B3B12B1 Traes_2BL_D0CB4E609 Traes_2BL_D11F64BB4 Traes_2BL_D2E3F5D0E Traes_2BL_D31536F67 Traes_2BL_D33683EE9 Traes_2BL_D3C4F1A02 Traes_2BL_D506EE7D2 Traes_2BL_D51230758 Traes_2BL_D5156A4A5 Traes_2BL_D5541DB90 Traes_2BL_D5B7C1598 Traes_2BL_D740F091E1 Traes_2BL_D80441793 Traes_2BL_D82F44AF2 Traes_2BL_DA4247FC2 Traes_2BL_DA42D6BA6
Traes_2BL_DA442B4FA Traes_2BL_DAA2104F5 Traes_2BL_DCAB32D3D Traes_2BL_DD0425EB5 Traes_2BL_DD382EF96 Traes_2BL_DE4FAAC5E Traes_2BL_DE94E0D1A Traes_2BL_DEFCD4BDC Traes_2BL_DF106AE45 Traes_2BL_DF3D82D2B Traes_2BL_DF44499A6 Traes_2BL_E02A83F66 Traes_2BL_E094710DC Traes_2BL_E0C1804AA Traes_2BL_E0C2FCB42 Traes_2BL_E0C8D7CCE Traes_2BL_E0C8D7CCE1 Traes_2BL_E0FA64132 Traes_2BL_E151883B1 Traes_2BL_E1F913FC2 Traes_2BL_E25CAC0B3 Traes_2BL_E31767B4E Traes_2BL_E31A49937 Traes_2BL_E322FD546 Traes_2BL_E3309CCDA
Traes_2BL_E3D7C17C2 Traes_2BL_E3FB7B29B Traes_2BL_E52CB5127 Traes_2BL_E5A2D113D Traes_2BL_E5D061476 Traes_2BL_E5F6AF3B3 Traes_2BL_E662F34E3 Traes_2BL_E6DDB4488 Traes_2BL_E6E029813 Traes_2BL_E743F384D Traes_2BL_E769C711C Traes_2BL_E797C2F07 Traes_2BL_E81C4ED8A Traes_2BL_E8D89B38E Traes_2BL_E8E0C4401 Traes_2BL_E9CE90150 Traes_2BL_E9D5E831F Traes_2BL_EA7743DC6 Traes_2BL_EADC17211 Traes_2BL_EB5479E52 Traes_2BL_EB6F720D7 Traes_2BL_EBBCD9AC4 Traes_2BL_EBCCA6032 Traes_2BL_EBE7AD4D4 Traes_2BL_EBF18D56E
Traes_2BL_EC0FF1ACA Traes_2BL_EC2509F1A Traes_2BL_ECBA0877D Traes_2BL_ECDFC7575 Traes_2BL_ED0C079ED Traes_2BL_ED5201CCA Traes_2BL_EE25FF117 Traes_2BL_EEB8BBB6B Traes_2BL_EF68D6200 Traes_2BL_EFA5C605E Traes_2BL_EFADB3484 Traes_2BL_EFCBE44E8 Traes_2BL_F043C0EE4 Traes_2BL_F0DF2EC79 Traes_2BL_F241CCB3A1 Traes_2BL_F25EF8280 Traes_2BL_F2D9B274E Traes_2BL_F30DEAE7A Traes_2BL_F3563FFB1 Traes_2BL_F3683C8D8 Traes_2BL_F3A4A1BD3 Traes_2BL_F3C0F20E8 Traes_2BL_F3C5FC9B0 Traes_2BL_F3D782EF8 Traes_2BL_F43F59BFF
Traes_2BL_F480B8D1F Traes_2BL_F4B77B28B Traes_2BL_F581DFEDB Traes_2BL_F592F9F38 Traes_2BL_F5F4144C8 Traes_2BL_F7A3C3775 Traes_2BL_F7BF55F04 Traes_2BL_F85F9E8DC Traes_2BL_F8659E1AC Traes_2BL_F87C80EDA Traes_2BL_F8C3E2003 Traes_2BL_F9003E10F Traes_2BL_F93E1C539 Traes_2BL_F9BD2B7C8 Traes_2BL_F9D8E39E4 Traes_2BL_F9E12C3E4 Traes_2BL_F9EE07203 Traes_2BL_F9F0350F3 Traes_2BL_FAF0D3449 Traes_2BL_FB12A1AF8 Traes_2BL_FB4EB7F66 Traes_2BL_FB78023C0 Traes_2BL_FC4D5F8FF Traes_2BL_FC4D5F8FF1 Traes_2BL_FC8887901
Traes_2BL_FC99E6504 Traes_2BL_FCF452681 Traes_2BL_FD6E26509 Traes_2BL_FD88FF1AF Traes_2BL_FDD7CBAD0 Traes_2BL_FDE5A101F Traes_2BL_FDF4F0BB3 Traes_2BL_FDFA55060 Traes_2BL_FDFB73D87 Traes_2BL_FE46FC938 Traes_2BL_FE99DAD2C Traes_2BL_FF260184F Traes_2BL_FF6ACBE11 Traes_2BL_FF8002798 Traes_2BL_FFF96039E Traes_2BS_009718F07 Traes_2BS_015167E00 Traes_2BS_02A1D8B64 Traes_2BS_0305B4BAF Traes_2BS_03EACFC0E Traes_2BS_044119F81 Traes_2BS_04753421E Traes_2BS_05C0FEB08 Traes_2BS_05F566E4C Traes_2BS_0607C235D
Traes_2BS_06B145442 Traes_2BS_075F12813 Traes_2BS_078D29973 Traes_2BS_08860C4F6 Traes_2BS_08A08402A Traes_2BS_08CEA942B Traes_2BS_0B287DC6C Traes_2BS_0E4C76A6B Traes_2BS_0ECCB7208 Traes_2BS_0EFFAAE28 Traes_2BS_0FA5E53AD Traes_2BS_0FF4C3DD0 Traes_2BS_100054707 Traes_2BS_123DDF962 Traes_2BS_1296C983D Traes_2BS_132B5028B Traes_2BS_13A816248 Traes_2BS_141C62737 Traes_2BS_148233785 Traes_2BS_15744CFD6 Traes_2BS_1638411DC Traes_2BS_164153611 Traes_2BS_1691D3219 Traes_2BS_16CA42546 Traes_2BS_16E2EEDC01
Traes_2BS_185B3430E Traes_2BS_19BC70312 Traes_2BS_19E353755 Traes_2BS_1A1002780 Traes_2BS_1AACEAB55 Traes_2BS_1B7A75BCE Traes_2BS_1BDF33897 Traes_2BS_1BF51A71A Traes_2BS_1BF6A52CD Traes_2BS_1D4629397 Traes_2BS_1E88E202F Traes_2BS_1ECE1956F Traes_2BS_1F5C08272 Traes_2BS_1FC49D5E5 Traes_2BS_202CA43CE Traes_2BS_205406A4A Traes_2BS_20BCFE1EE Traes_2BS_20CB33745 Traes_2BS_225093E70 Traes_2BS_23B5153F9 Traes_2BS_23E6D0786 Traes_2BS_23FC6D52B Traes_2BS_24E1B5A9B Traes_2BS_262C70465 Traes_2BS_263869C54
Traes_2BS_2639B4B18 Traes_2BS_26D91D42D Traes_2BS_26ED8506D Traes_2BS_27DFF64C6 Traes_2BS_29FB79919 Traes_2BS_2A794991A Traes_2BS_2A814F38D Traes_2BS_2BAC209EB Traes_2BS_2BADB9AFD Traes_2BS_2C79AE2DE Traes_2BS_2CFAFE2651 Traes_2BS_2D3BDFFB2 Traes_2BS_2E20B1C17 Traes_2BS_2ED610DC8 Traes_2BS_2EE161824 Traes_2BS_30F417369 Traes_2BS_313D7F38E Traes_2BS_314D1D4F2 Traes_2BS_316E744ED Traes_2BS_33613BAD3 Traes_2BS_3379852DB Traes_2BS_3379852DB1 Traes_2BS_33A33F756 Traes_2BS_3402B7E0F Traes_2BS_3426B36CD
Traes_2BS_344B59B0F Traes_2BS_360437C18 Traes_2BS_369A510AB Traes_2BS_36C1C73A6 Traes_2BS_37191961E Traes_2BS_3834D0527 Traes_2BS_3935EBE62 Traes_2BS_393EDF5DC Traes_2BS_39577DCE5 Traes_2BS_39A73310D Traes_2BS_3A4535BFA Traes_2BS_3ADAEBB61 Traes_2BS_3B77DC6C3 Traes_2BS_3C691DEAB Traes_2BS_3CA3948CC Traes_2BS_3E1D2BCB2 Traes_2BS_3F5D16C1B Traes_2BS_3F8D903181 Traes_2BS_40260C234 Traes_2BS_40AE28747 Traes_2BS_410579D9E Traes_2BS_4138269E5 Traes_2BS_422B8F82D Traes_2BS_42CD54C6E Traes_2BS_434563027
Traes_2BS_4345630271 Traes_2BS_43C7643F7 Traes_2BS_457A03DD9 Traes_2BS_458576573 Traes_2BS_45AA651ED Traes_2BS_45D4BEB63 Traes_2BS_4600D4B54 Traes_2BS_46DBCA71E Traes_2BS_4758FA121 Traes_2BS_486296DE7 Traes_2BS_4AE914BE2 Traes_2BS_4BB87084F Traes_2BS_4C402296B Traes_2BS_4C405B620 Traes_2BS_4DF8A89DF Traes_2BS_4F5812F62 Traes_2BS_4FBAE7F1A Traes_2BS_4FE2184EE Traes_2BS_508A23092 Traes_2BS_510BCDA5A Traes_2BS_518A9BE31 Traes_2BS_51C9391F9 Traes_2BS_5271059D2 Traes_2BS_5320E59A6 Traes_2BS_539B0CDFE
Traes_2BS_559E90302 Traes_2BS_55E9784DF Traes_2BS_568959636 Traes_2BS_56D42760D Traes_2BS_57256616B Traes_2BS_57745CFAE Traes_2BS_584CC2068 Traes_2BS_58AE8D2F9 Traes_2BS_590A24E6A Traes_2BS_591904A01 Traes_2BS_5AEC1AA29 Traes_2BS_5B27C2264 Traes_2BS_5BB01BD1F Traes_2BS_5C583CCE3 Traes_2BS_5CD0C8850 Traes_2BS_5D2D065F8 Traes_2BS_5D48C6473 Traes_2BS_5D8A12252 Traes_2BS_5DAE613CE Traes_2BS_5E363420C Traes_2BS_5ED43526C Traes_2BS_5F3F19DDA Traes_2BS_5FA2FA954 Traes_2BS_6015BC7C6 Traes_2BS_602A11B26
Traes_2BS_6402A1C57 Traes_2BS_642456434 Traes_2BS_642DC63EC Traes_2BS_64BD37C41 Traes_2BS_64DC676E3 Traes_2BS_65C9C0F08 Traes_2BS_661357FA7 Traes_2BS_666CDABCC Traes_2BS_669081DD3 Traes_2BS_67C199FD1 Traes_2BS_6859C24E5 Traes_2BS_68A7179D8 Traes_2BS_68CA27524 Traes_2BS_6940F1F44 Traes_2BS_697C88B63 Traes_2BS_69FCDE397 Traes_2BS_6BD19FEFC Traes_2BS_6C75DDFE1 Traes_2BS_6CD571A59 Traes_2BS_6D35E50A2 Traes_2BS_6DBBD382F Traes_2BS_6DEC6A223 Traes_2BS_6DFD98F11 Traes_2BS_6F32A6AF5 Traes_2BS_6F640D7E9
Traes_2BS_705DDDDC8 Traes_2BS_71A601005 Traes_2BS_71E63BE53 Traes_2BS_72D57C569 Traes_2BS_72EB73481 Traes_2BS_72EE23FEE Traes_2BS_738200B57 Traes_2BS_7460A0EA9 Traes_2BS_748FD4958 Traes_2BS_762E60A0B Traes_2BS_765115A79 Traes_2BS_767B37F84 Traes_2BS_768F60DAB Traes_2BS_77C8E7026 Traes_2BS_79A4D889F Traes_2BS_79E701347 Traes_2BS_79E848115 Traes_2BS_7A04BF5D5 Traes_2BS_7A5722857 Traes_2BS_7A788EF64 Traes_2BS_7A9FD08C2 Traes_2BS_7AA593074 Traes_2BS_7AD60A20A Traes_2BS_7BB456215 Traes_2BS_7C75EBA4A
Traes_2BS_7C849A3EB Traes_2BS_7CEBE03A7 Traes_2BS_7D1E0C8FE Traes_2BS_7D38CC007 Traes_2BS_7DF366FE1 Traes_2BS_7E477AD53 Traes_2BS_80474BB5B Traes_2BS_8060CD111 Traes_2BS_823DC8649 Traes_2BS_8281050F1 Traes_2BS_8281050F11 Traes_2BS_829607ADE Traes_2BS_82AD7423C1 Traes_2BS_82FCD24BE Traes_2BS_832F28506 Traes_2BS_83728128C Traes_2BS_839727617 Traes_2BS_84238AD38 Traes_2BS_84549CB3E Traes_2BS_84CC089A9 Traes_2BS_86068AD20 Traes_2BS_860C0BE40 Traes_2BS_862849DFB Traes_2BS_86A68CFAB Traes_2BS_86E55DCC8
Traes_2BS_879851C74 Traes_2BS_87F23E033 Traes_2BS_885FFD9CE Traes_2BS_88803DFE6 Traes_2BS_88E9A3BB7 Traes_2BS_8A03E0AB3 Traes_2BS_8B3768783 Traes_2BS_8B4CB340F Traes_2BS_8B6A1183D Traes_2BS_8BFBAE495 Traes_2BS_8D01B66C0 Traes_2BS_8D135783E Traes_2BS_8D7FA8BC2 Traes_2BS_8D96387E7 Traes_2BS_8ECBAA413 Traes_2BS_9026A429E Traes_2BS_916295049 Traes_2BS_91FAA3304 Traes_2BS_92A0A645C Traes_2BS_93359C350 Traes_2BS_934B43E01 Traes_2BS_938EEC14D Traes_2BS_93BDEB8D3 Traes_2BS_94E56D120 Traes_2BS_9551C376E
Traes_2BS_95638D8D3 Traes_2BS_959A4E58A Traes_2BS_966A6C56F Traes_2BS_96BDA5D90 Traes_2BS_97A28967A Traes_2BS_980431428 Traes_2BS_9809677EC Traes_2BS_9916F87F8 Traes_2BS_9931EE821 Traes_2BS_99AD38FAF Traes_2BS_9AC70EA61 Traes_2BS_9AEBA8CA8 Traes_2BS_9B6AAE1A9 Traes_2BS_9C5D0A591 Traes_2BS_9D58086CF Traes_2BS_9E10D26DB Traes_2BS_9E40381DC Traes_2BS_9E6782D60 Traes_2BS_9E68F9B14 Traes_2BS_A092B93A3 Traes_2BS_A0F8B14F5 Traes_2BS_A17045AA9 Traes_2BS_A17BB4BAC Traes_2BS_A200BF530 Traes_2BS_A2A09047F
Traes_2BS_A2AC8AAE5 Traes_2BS_A392958FC Traes_2BS_A4475682D Traes_2BS_A4743A152 Traes_2BS_A5272B1A1 Traes_2BS_A577D7F43 Traes_2BS_A577D7F431 Traes_2BS_A70DA4BBF Traes_2BS_A7B1F0D7D Traes_2BS_A7FB874BE Traes_2BS_A8CF7534C Traes_2BS_A8CF7534C1 Traes_2BS_A95B28510 Traes_2BS_AA6D8150A Traes_2BS_ABD0F92B0 Traes_2BS_AD6DEB270 Traes_2BS_AE4EF2B88 Traes_2BS_AE50646C3 Traes_2BS_AE51B02ED Traes_2BS_AEDF00C67 Traes_2BS_AF9A27FE3 Traes_2BS_B03DE0CDA Traes_2BS_B10700C00 Traes_2BS_B1DD4D5E2 Traes_2BS_B296754F9
Traes_2BS_B29F48F88 Traes_2BS_B372D48B6 Traes_2BS_B43819585 Traes_2BS_B5D02612D Traes_2BS_B683C0931 Traes_2BS_B6CB560AF1 Traes_2BS_B7252EF65 Traes_2BS_B7DEF4B56 Traes_2BS_B7E50EDE6 Traes_2BS_B82978D35 Traes_2BS_B925DA8BE Traes_2BS_B92912C3F Traes_2BS_B965837BA Traes_2BS_B97559817 Traes_2BS_B98E8975C Traes_2BS_B9F3A0286 Traes_2BS_BA182BEA2 Traes_2BS_BA8EF7B02 Traes_2BS_BAAC51CDF Traes_2BS_BC9A785AC Traes_2BS_BC9A785AC1 Traes_2BS_BD0ED621D Traes_2BS_BD6D5A8EF Traes_2BS_BD937497C Traes_2BS_BF7938EDD
Traes_2BS_C00FC92D4 Traes_2BS_C0F4037CE Traes_2BS_C171FE28A Traes_2BS_C200ABA8B Traes_2BS_C2517ED5B Traes_2BS_C270C0C9F Traes_2BS_C2CCB6F8E Traes_2BS_C33C0586A Traes_2BS_C3CF1817A Traes_2BS_C51A7FD9A Traes_2BS_C53977249 Traes_2BS_C65FEAB31 Traes_2BS_C6DD1091B Traes_2BS_C6FABF6C3 Traes_2BS_C75C539FD Traes_2BS_C8FB3060D Traes_2BS_CA02DC5B2 Traes_2BS_CA4347B40 Traes_2BS_CADB1C601 Traes_2BS_CADE0AA42 Traes_2BS_CBB6C2F00 Traes_2BS_CBBB9BB751 Traes_2BS_CC59381B1 Traes_2BS_CCA9B58A3 Traes_2BS_CCF195D52
Traes_2BS_CD2BF6897 Traes_2BS_CDEDC96DB Traes_2BS_CDF98F11F Traes_2BS_CDF98F11F1 Traes_2BS_CE3D56DEF Traes_2BS_CE6EF97EE Traes_2BS_CEE4EE00B Traes_2BS_CEF743090 Traes_2BS_CF4F892DD Traes_2BS_CFACD0134 Traes_2BS_D04573493 Traes_2BS_D123E9F39 Traes_2BS_D1622C69F Traes_2BS_D1C8B1A67 Traes_2BS_D1D4A98D2 Traes_2BS_D2A3A5041 Traes_2BS_D2BACC63E Traes_2BS_D38DF7BEB Traes_2BS_D5A97B888 Traes_2BS_D747FCA76 Traes_2BS_D76508CF5 Traes_2BS_D7A73A455 Traes_2BS_D7F40DF36 Traes_2BS_D8322513E Traes_2BS_D9C26DC9C
Traes_2BS_DAF63D40E Traes_2BS_DB0DD3A45 Traes_2BS_DC6D0B81A Traes_2BS_DC737B3E0 Traes_2BS_DD94DCFB7 Traes_2BS_DDF26C784 Traes_2BS_DF05B5E78 Traes_2BS_DF3D82D2B Traes_2BS_DF44499A6 Traes_2BS_E07A2637A Traes_2BS_E08ABDB19 Traes_2BS_E0BE8F2D1 Traes_2BS_E15132885 Traes_2BS_E1516AFA5 Traes_2BS_E16871D66 Traes_2BS_E16871D661 Traes_2BS_E16871D662 Traes_2BS_E280732F3 Traes_2BS_E2C8A57DD Traes_2BS_E3BFF1029 Traes_2BS_E52D09CE6 Traes_2BS_E54C8F964 Traes_2BS_E5A0868A8 Traes_2BS_E5A481317 Traes_2BS_E5FC13D41
Traes_2BS_E69390845 Traes_2BS_E6B24E1CD Traes_2BS_E89B83A0B Traes_2BS_E9B5C5A8E Traes_2BS_EA0E899D9 Traes_2BS_EA496C165 Traes_2BS_EA56FD7BC Traes_2BS_EA91CEBFF Traes_2BS_EB4CD637D Traes_2BS_EB770B1F7 Traes_2BS_EB80B2584 Traes_2BS_EBA0FBF8C Traes_2BS_ECA6FC9E6 Traes_2BS_ECC74F149 Traes_2BS_ED73CFB1A Traes_2BS_EE62A3C6C Traes_2BS_EEB8BBB6B Traes_2BS_EF1490FF1 Traes_2BS_F10DFB01C Traes_2BS_F1130380B Traes_2BS_F164B8CB9 Traes_2BS_F172A4661 Traes_2BS_F3097F116 Traes_2BS_F376833C2 Traes_2BS_F41EA1AD5
Traes_2BS_F41F3D58C Traes_2BS_F47964983 Traes_2BS_F5283031D Traes_2BS_F64C6641B Traes_2BS_F64FA694B Traes_2BS_F70FE410B Traes_2BS_F75822422 Traes_2BS_F7AC42165 Traes_2BS_F88743FDB Traes_2BS_FA338229E Traes_2BS_FA3B0A5DB Traes_2BS_FAF0D3449 Traes_2BS_FAFC8B1D4 Traes_2BS_FBE40AC05 Traes_2BS_FC456664B Traes_2BS_FC4D5F8FF Traes_2BS_FC5218990 Traes_2BS_FCAF45B4F Traes_2BS_FE7DF33CC Traes_2BS_FFD2F60A3 Traes_2BS_FFEE9488D Traes_2DL_0117C4ECA Traes_2DL_033AD95A5 Traes_2DL_039A2BA47 Traes_2DL_03C96BECE
Traes_2DL_041C0E807 Traes_2DL_06EBB4DE9 Traes_2DL_07C68D56E Traes_2DL_09AEAA124 Traes_2DL_09D5984EF Traes_2DL_0B1CFE3C1 Traes_2DL_0B54293DE Traes_2DL_0B8CC2FE7 Traes_2DL_0BFAAD13F Traes_2DL_0DD946101 Traes_2DL_0E4C08BB7 Traes_2DL_0F0A9C3B9 Traes_2DL_0F555772A Traes_2DL_0F859298B Traes_2DL_10579A99E Traes_2DL_10B2965EF Traes_2DL_10E3118B4 Traes_2DL_10E6885D8 Traes_2DL_110BF5A9F Traes_2DL_112D5E5F8 Traes_2DL_11ADB71A2 Traes_2DL_11B2302AA Traes_2DL_124BF9CB4 Traes_2DL_12965A54A Traes_2DL_12A2C7A7A
Traes_2DL_142CC2B41 Traes_2DL_1548F6360 Traes_2DL_17A4523CD Traes_2DL_187CC70BC Traes_2DL_1C3819DB2 Traes_2DL_1C4313E48 Traes_2DL_1C7E64067 Traes_2DL_1D53410DC Traes_2DL_1DF0BCEA0 Traes_2DL_1EE84BE3A Traes_2DL_20721188E Traes_2DL_207FB413F Traes_2DL_213E56BB0 Traes_2DL_23C166F16 Traes_2DL_240A56F39 Traes_2DL_247929D3E Traes_2DL_247DDC7AE Traes_2DL_25261E609 Traes_2DL_25657E602 Traes_2DL_28DFAC79D Traes_2DL_28E14C5AC Traes_2DL_290066D97 Traes_2DL_2924C6399 Traes_2DL_292AC91BF Traes_2DL_29D81C76B
Traes_2DL_2A1D45D02 Traes_2DL_2BC61A322 Traes_2DL_2CAFF52C8 Traes_2DL_2E452AC22 Traes_2DL_2E5B5D06B Traes_2DL_2E867A429 Traes_2DL_2EBBD6161 Traes_2DL_2EEFA1640 Traes_2DL_2F89F8B6F Traes_2DL_2FAB69E18 Traes_2DL_2FC4EB8F6 Traes_2DL_2FDA7A3FB Traes_2DL_315F97F59 Traes_2DL_3194C3E3B Traes_2DL_31EED5C94 Traes_2DL_3206BE2E31 Traes_2DL_327BD39EA Traes_2DL_3289BE417 Traes_2DL_330051E53 Traes_2DL_330051E531 Traes_2DL_33EC197D7 Traes_2DL_33FE3823E Traes_2DL_34281D9AE Traes_2DL_34C291045 Traes_2DL_358510791
Traes_2DL_359160537 Traes_2DL_36A851987 Traes_2DL_36DD958E1 Traes_2DL_36F970322 Traes_2DL_370F40470 Traes_2DL_3757D78B3 Traes_2DL_37980130B Traes_2DL_37A6AC027 Traes_2DL_3854C431F Traes_2DL_398FBE0FF Traes_2DL_39A6CF612 Traes_2DL_39A9DCC24 Traes_2DL_39DFBDF0B Traes_2DL_3A0D67F79 Traes_2DL_3A69DD453 Traes_2DL_3ACB7FA97 Traes_2DL_3B351BA27 Traes_2DL_3D354DAA0 Traes_2DL_3E4556DE9 Traes_2DL_3E4BFB46E Traes_2DL_3E54BBB13 Traes_2DL_3EB1686BA1 Traes_2DL_3F5FA772C Traes_2DL_3F629F475 Traes_2DL_3F7338024

Regulon: Traes_2BL_EBA73F94F targets
